Organism: Pisum sativum
Source: MapMan bin assignment (PLAZA 5.0)

Genes assigned to this bin (2):
- Psat2g081600
- Psat3g194160

MapMan bin: Cytoskeleton organisation > nuclear dynamics > nuclear movement > myosin-SUN-WIP adaptor (WIT)
Identifier: 20.4.2.2
Parent bin: Cytoskeleton organisation > nuclear dynamics > nuclear movement
